Ascorbate and aldarate metabolism - Durio zibethinus (durian)
KEGG pathway dzi00053
Organism: Durio zibethinus (durian) (Eukaryotes > Plants > Eudicots > Mallow family)
The steps and any description are KEGG's general ones. This genome's genes are matched to them by orthology.
Class: Metabolism > Carbohydrate metabolism

Ascorbate biosynthesis, plants, fructose-6P => ascorbate (module M00114, complete in this genome):
1) D-Fructose 6-phosphate => D-Mannose 6-phosphate. D-Mannose 6-phosphate <=> D-Fructose 6-phosphate (R00772, EC 5.3.1.8). Catalysed by mannose-6-phosphate isomerase: 111305749, 111313629, 111313634.
2) D-Mannose 6-phosphate <=> D-Mannose 1-phosphate (R01818, EC 5.4.2.8). Catalysed by phosphomannomutase: 111313842.
3) D-Mannose 1-phosphate => GDP-mannose. GTP + D-Mannose 1-phosphate <=> Diphosphate + GDP-mannose (R00885, EC 2.7.7.13). Catalysed by mannose-1-phosphate guanylyltransferase: 111289197, 111290863, 111291642, 111296383, 111296607, 111310178, 111312043.
4) GDP-mannose <=> GDP-L-galactose (R00889, EC 5.1.3.18). Catalysed by GDP-D-mannose 3', 5'-epimerase: 111277180, 111296990.
5) GDP-L-galactose => beta-L-Galactose 1-phosphate. GDP-L-galactose + D-Mannose 1-phosphate <=> beta-L-Galactose 1-phosphate + GDP-mannose (R07678, EC 2.7.7.69). Catalysed by GDP-L-galactose phosphorylase: 111275655, 111280429, 111301584.
6) beta-L-Galactose 1-phosphate => L-Galactose. beta-L-Galactose 1-phosphate + H2O <=> L-Galactose + Orthophosphate (R07674, EC 3.1.3.93). Catalysed by inositol-phosphate phosphatase / L-galactose 1-phosphate phosphatase: 111274054, 111278317; inositol-phosphate phosphatase / L-galactose 1-phosphate phosphatase / histidinol-phosphatase: IMPL2 (111297018).
7) L-Galactose => L-Galactono-1,4-lactone. L-Galactose + NAD+ <=> L-Galactono-1,4-lactone + NADH + H+ (R07675, EC 1.1.1.316). Catalysed by L-galactose dehydrogenase: 111308642.
8) L-Galactono-1,4-lactone => Ascorbate. L-Galactono-1,4-lactone + 2 Ferricytochrome c <=> Ascorbate + 2 Ferrocytochrome c + 2 H+ (R00640, EC 1.3.2.3). Catalysed by L-galactono-1,4-lactone dehydrogenase: GLDH (111311469).

UDP-GlcA biosynthesis, myo-inositol => GlcA => UDP-GlcA (module M00994, complete in this genome):
1) myo-Inositol => D-Glucuronate. myo-Inositol + Oxygen <=> D-Glucuronate + H2O (R01184, EC 1.13.99.1). Catalysed by inositol oxygenase: 111276214, 111285009, 111286351, 111303145, 111314804, 111318598.
2) D-Glucuronate <=> D-Glucuronate 1-phosphate. ATP + D-Glucuronate <=> ADP + D-Glucuronate 1-phosphate (R01476, EC 2.7.1.43). Catalysed by glucuronokinase: 111292465, 111316612.
3) D-Glucuronate 1-phosphate => UDP-glucuronate. UTP + D-Glucuronate 1-phosphate <=> Diphosphate + UDP-glucuronate (R01381, EC 2.7.7.64). Catalysed by UDP-sugar pyrophosphorylase: 111298632, 111312249.

UDP-GlcA/GalA biosynthesis, UDP-Glc => UDP-GlcA => UDP-GalA (module M00999, complete in this genome):
1) UDP-glucose => UDP-glucuronate. UDP-glucose + H2O + 2 NAD+ <=> UDP-glucuronate + 2 NADH + 2 H+ (R00286, EC 1.1.1.22). Catalysed by UDPglucose 6-dehydrogenase: 111287918, UGD2 (111299654), 111312708, 111316736, 111318273.
2) UDP-glucuronate <=> UDP-D-galacturonate (R01385, EC 5.1.3.6). Catalysed by UDP-glucuronate 4-epimerase: 111277356, 111279669, 111286292, 111288324, 111290856, 111298960, 111303394, 111304610, 111304611, 111307836, 111313783.

Further reactions:
D-Glucuronate <=> L-Gulonate. L-Gulonate + NADP+ <=> D-Glucuronate + NADPH + H+ (R01481, EC 1.1.1.2). Catalysed by alcohol dehydrogenase (NADP+): 111281762, 111288317, 111301135, 111310630, 111311097, 111311975, 111311976, 111311977, 111318176.
L-Gulono-1,4-lactone => L-xylo-Hexulonolactone. L-Gulono-1,4-lactone + Oxygen <=> L-xylo-Hexulonolactone + Hydrogen peroxide (R03184, EC 1.1.3.8). Catalysed by L-gulonolactone oxidase: 111284673, 111305985, 111313977.
D-Glucuronolactone <=> D-Glucarate. D-Glucuronolactone + NAD+ + 2 H2O <=> D-Glucarate + NADH + H+ (R02957, EC 1.2.1.3). Catalysed by aldehyde dehydrogenase (NAD+): 111279172, 111283062, 111287532, 111287719, 111289111, 111289911, 111291759, 111298298, 111299735, 111303999, 111306928, 111315650, ALDH3F1 (111317221), 111317858; aldehyde dehydrogenase family 7 member A1: 111274705, 111281212.
2,5-Dioxopentanoate <=> 2-Oxoglutarate. 2,5-Dioxopentanoate + NADP+ + H2O <=> 2-Oxoglutarate + NADPH + H+ (R00264, EC 1.2.1.3). Catalysed by aldehyde dehydrogenase (NAD+): 111279172, 111283062, 111287532, 111287719, 111289111, 111289911, 111291759, 111298298, 111299735, 111303999, 111306928, 111315650, ALDH3F1, 111317858.
Ascorbate => Dehydroascorbate. Oxygen + 2 Ascorbate <=> 2 Dehydroascorbate + 2 H2O (R00068, EC 1.10.3.3). Catalysed by L-ascorbate oxidase: 111285523, 111286542, 111302378, 111304036, 111304305.
Dehydroascorbate <=> Ascorbate. Dehydroascorbate + 2 Glutathione <=> Glutathione disulfide + Ascorbate (R01108, EC 1.8.5.1). Catalysed by glutathione dehydrogenase/transferase: 111294215, 111296873, 111310245, DHAR3 (111313584).
Monodehydroascorbate => Ascorbate. NAD+ + 2 Ascorbate <=> NADH + 2 Monodehydroascorbate + H+ (R00095, EC 1.6.5.4). Catalysed by monodehydroascorbate reductase (NADH): 111278352, 111287618, 111289860, MDAR4 (111292883), 111294906, 111296493, 111311743.
Ascorbate => Dehydroascorbate. Ascorbate + 2 Ferricytochrome c <=> Dehydroascorbate + 2 Ferrocytochrome c + 2 H+ (R07679, EC 1.3.2.3). Catalysed by L-galactono-1,4-lactone dehydrogenase: GLDH.
Ascorbate => Monodehydroascorbate. 2 Ascorbate + Hydrogen peroxide <=> 2 Monodehydroascorbate + 2 H2O (R09540, EC 1.11.1.11). Catalysed by L-ascorbate peroxidase: 111281977, APX1 (111285965), 111296490, 111297878, 111300438, 111302517, 111303578, 111308750, 111312285, 111315649, 111317254, 111317709.
GDP-mannose <=> GDP-L-gulose (R07672, EC 5.1.3.18). Catalysed by GDP-D-mannose 3', 5'-epimerase: 111277180, 111296990.
GDP-L-gulose <=> GDP-L-galactose (R07673, EC 5.1.3.-). Catalysed by GDP-D-mannose 3', 5'-epimerase: 111277180, 111296990.
L-Galactonate <=> D-Galacturonate. L-Galactonate + NADP+ <=> D-Galacturonate + NADPH + H+ (R07676, EC 1.1.1.365). Catalysed by D-galacturonate reductase: 111287841, 111318131.

Modules complete in this genome:
Ascorbate biosynthesis, plants, fructose-6P => ascorbate (M00114)
UDP-GlcA/GalA biosynthesis, UDP-Glc => UDP-GlcA => UDP-GalA (M00999)
UDP-GlcA biosynthesis, myo-inositol => GlcA => UDP-GlcA (M00994)
